# Phytohormone action > gibberellin > biosynthesis > ent-kaurene synthase

Organism: Coffea canephora
Source: MapMan bin assignment (PLAZA 5.0)

Genes assigned to this bin (1):
- Cc08_g07420

Identifier: 11.6.1.2
Parent bin: Phytohormone action > gibberellin > biosynthesis
